XMP biosynthesis via de novo pathway in Seonamhaeicola maritimus

Class: Purine metabolism. Proteins placed by automatic annotation (unreviewed entries).

Sub-pathway: XMP from IMP
Step 1 of 1: IMP dehydrogenase (EC 1.1.1.205). Genes: guaB (FUA22_03220, A0A5C7GL03)
  IMP + NAD(+) + H2O = XMP + NADH + H(+) [RHEA:11708]
